Protein homeostasis > protein quality control > mitochondrial Hsp70 chaperone system > co-chaperone (Hsp40)
Gossypium hirsutum, MapMan bin assignment (PLAZA 5.0)

Identifier: 19.1.3.2
Parent bin: Protein homeostasis > protein quality control > mitochondrial Hsp70 chaperone system

Genes assigned to this bin (5):
- Gohir.D12G015750
- Gohir.D06G033400
- Gohir.A06G032676
- Gohir.D08G063000
- Gohir.A08G053500
